A KEGG organism pathway
Organism: Sulfurovum indicum (Prokaryotes > Bacteria > Campylobacterota > Sulfurovum)
Derived from the reference map by orthology, which does not show that the pathway is active here.

[Reactions]
  L-Glutamate => L-Glutamyl 5-phosphate. ATP + L-Glutamate <=> ADP + L-Glutamyl 5-phosphate (R00239, EC 2.7.2.11). Catalysed by glutamate 5-kinase: proB (IMZ28_03125).
  L-Glutamyl 5-phosphate => L-Glutamate 5-semialdehyde. L-Glutamate 5-semialdehyde + Orthophosphate + NADP+ <=> L-Glutamyl 5-phosphate + NADPH + H+ (R03313, EC 1.2.1.41). Catalysed by glutamate-5-semialdehyde dehydrogenase: IMZ28_03250.

This pathway is Carbapenem biosynthesis - Sulfurovum indicum.
KEGG pathway sinu00332
Class: Metabolism > Biosynthesis of other secondary metabolites
